# Pentose and glucuronate interconversions - Streptococcus cristatus
KEGG pathway soi00040
Organism: Streptococcus cristatus (Prokaryotes > Bacteria > Bacilli > Streptococcus)
The steps and any description are KEGG's general ones. This genome's genes are matched to them by orthology.
Class: Metabolism > Carbohydrate metabolism

[Reactions]
D-Glucose 1-phosphate => UDP-glucose. UTP + D-Glucose 1-phosphate <=> Diphosphate + UDP-glucose (R00289, EC 2.7.7.9). Catalysed by UTP--glucose-1-phosphate uridylyltransferase: I872_09555.
D-Ribulose 5-phosphate <=> D-Xylulose 5-phosphate (R01529, EC 5.1.3.1). Catalysed by ribulose-phosphate 3-epimerase: I872_09200.
D-Ribitol 5-phosphate <=> CDP-ribitol. CTP + D-Ribitol 5-phosphate <=> Diphosphate + CDP-ribitol (R02921, EC 2.7.7.40). Catalysed by D-ribitol-5-phosphate cytidylyltransferase: I872_09785.
